One subsystem of Path2Models BMID000000140964, a genome-scale metabolic model of Vitis vinifera: 3 reactions and 10 genes.
The model assigns no subsystems; reactions are grouped by the KEGG pathway of their KEGG reaction, so a group may be only a fragment of its pathway. Arrows are two-way because the pipeline did not curate directions.

- H2O + L-glutamine zwitterion ⇌ NH4(+) + L-glutamate in the intracellular. L-Glutamine amidohydrolase (EC 1.4.1.13, 1.4.7.1, 3.5.1.2, 3.5.1.38, 4.3.3.6, 6.3.5.4, 6.3.5.5), encoded by LOC100242605 or LOC100246404 or LOC100261413 or GS. KEGG R00256.
- H2O + NAD(+) + L-glutamate ⇌ H(+) + NADH(2-) + NH4(+) + 2-oxoglutarate in the intracellular. L-glutamate:NAD+ oxidoreductase (deaminating) (EC 1.4.1.2, 1.4.1.3, 1.4.1.4), encoded by GDHB or LOC100257914 or LOC100263048 or LOC100244689 or LOC100242364 or LOC100246868. KEGG R00243.
- H2O + NADP(+) + L-glutamate ⇌ H(+) + NH4(+) + 2-oxoglutarate + NADPH in the intracellular. L-Glutamate:NADP+ oxidoreductase (deaminating) (EC 1.4.1.13, 1.4.1.2, 1.4.1.3, 1.4.1.4), encoded by GDHB or LOC100257914 or LOC100263048 or LOC100244689 or LOC100242364 or LOC100246868. KEGG R00248.

Genes: GDHB, LOC100257914, LOC100263048, LOC100244689, LOC100242364, LOC100246868, LOC100242605, LOC100246404, LOC100261413, GS

Subsystem: D-Glutamine and D-glutamate metabolism